Fatty acid beta-oxidation in Echinicola vietnamensis DSM 17526

Class: Lipid metabolism. Proteins placed by automatic annotation (unreviewed entries).

Member: 3-hydroxyacyl-CoA dehydrogenase (EC 1.1.1.35). Genes: Echvi_1069 (L0FXF6)
  a (3S)-3-hydroxyacyl-CoA + NAD(+) = a 3-oxoacyl-CoA + NADH + H(+) [RHEA:22432]
